A KEGG organism pathway
Organism: Lactobacillus mulieris (Prokaryotes > Bacteria > Bacilli > Lactobacillus)
Projected from a reference pathway through KEGG orthologs, so not all of it need apply to this organism.
Only part of this genome's gene assignments is listed here.

Interactions and regulation (reference wiring, genes placed by orthology):
Key: -> activation, -| inhibition, => induced expression, =| repressed expression, --- binding, -+- dissociation, ..> indirect effect, -/- lost interaction, ... state change.
walK -> yycF (phosphorylation)

Genes:
PUW59_06985: thiolase family protein [K00626; EC 2.3.1.9]
citF (PUW59_04905): citrate lyase subunit alpha [K01643; EC 2.8.3.10]
citE (PUW59_04910): citrate (pro-3S)-lyase subunit beta [K01644; EC 4.1.3.34]
wecB (PUW59_07040): UDP-N-acetylglucosamine 2-epimerase (non-hydrolyzing) [K01791; EC 5.1.3.14]
citC (PUW59_04920): [citrate (pro-3S)-lyase] ligase [K01910; EC 6.2.1.22]
dltA (PUW59_08885): D-alanine--poly(phosphoribitol) ligase subunit DltA [K03367; EC 6.1.1.13]
PUW59_00325: trypsin-like peptidase domain-containing protein [K04771; EC 3.4.21.107]
citX (PUW59_04945): citrate lyase holo-[acyl-carrier protein] synthase [K05964; EC 2.7.7.61]
citG (PUW59_04900): triphosphoribosyl-dephospho-CoA synthase CitG [K05966; EC 2.4.2.52]
walK (PUW59_00305): cell wall metabolism sensor histidine kinase WalK [K07652; EC 2.7.13.3]
yycF (PUW59_00300): two-component system, OmpR family, response regulator VicR [K07668]
PUW59_02455: sensor histidine kinase [K07778; EC 2.7.13.3]
dltC (PUW59_08875): D-alanine--poly(phosphoribitol) ligase subunit DltC [K14188; EC 6.1.1.13]
PUW59_02440: HAMP domain-containing histidine kinase [K18940; EC 2.7.13.3]
PUW59_06455: low molecular weight phosphotyrosine protein phosphatase [K25307; EC 3.1.3.48]

Name of this pathway: Two-component system - Lactobacillus mulieris
KEGG pathway lmul02020
Class: Environmental Information Processing > Signal transduction
